Organism: Gossypium hirsutum
Source: MapMan bin assignment (PLAZA 5.0)

Genes assigned to this bin (3):
- Gohir.A03G172000
- Gohir.A05G230400
- Gohir.D05G232900

MapMan bin: External stimuli response > pathogen > defense mechanisms > systemic acquired resistance (SAR) > pipecolic acid metabolism > aminotransferase (ALD1)
Identifier: 26.9.3.1.5.1
Parent bin: External stimuli response > pathogen > defense mechanisms > systemic acquired resistance (SAR) > pipecolic acid metabolism
